Organism: Populus trichocarpa
Source: MapMan bin assignment (PLAZA 5.0)

Genes assigned to this bin (4):
LOC18096201, LOC18100415, LOC7458769, Potri.014G036400

MapMan bin: Protein modification > targeting peptide maturation > plastid > plastidic signal peptidase (PLSP/TPP)
Identifier: 18.11.3.4
Parent bin: Protein modification > targeting peptide maturation > plastid
